AGORA2 Bacteroides clarus ERR2230074: Methionine and cysteine metabolism
Organism: Bacteroides clarus ERR2230074
15 reactions and 18 genes.

1. S-adenosylhomocysteine nucleosidase reversible, EC 3.2.2.9
   S-Adenosyl-L-homocysteine + H2O ⇌ Adenine + S-Ribosyl-L-homocysteine  (cytosol)
   Genes: (ERR2230074.contigs.RAST.CDS.362 or ERR2230074.contigs.RAST.CDS.1716) and (ERR2230074.contigs.RAST.CDS.362 or ERR2230074.contigs.RAST.CDS.1716)

2. S-ribosylhomocysteine cleavage enzyme, EC 4.4.1.21
   S-Ribosyl-L-homocysteine → 4,5-dihydroxy-2,3-pentanedione + L-homocysteine  (cytosol)
   Genes: ERR2230074.contigs.RAST.CDS.1717

3. O-Acetyl-L-homoserine acetate-lyase, EC 2.5.1.49
   O-Acetyl-L-homoserine + Reduced thioredoxin + thiosulfate(2-) ⇌ Acetate + H+ + L-homocysteine + Sulfite + Oxidized thioredoxin  (cytosol)
   Genes: ERR2230074.contigs.RAST.CDS.1446 or ERR2230074.contigs.RAST.CDS.2778

4. cysteine synthase (Thiosulfate), EC 2.5.1.47
   O-Acetyl-L-serine + Reduced thioredoxin + thiosulfate(2-) ⇌ Acetate + L-cysteine + H+ + Sulfite + Oxidized thioredoxin  (cytosol)
   Genes: ERR2230074.contigs.RAST.CDS.1647 or ERR2230074.contigs.RAST.CDS.409

5. Cysteine Desulfhydrase, EC 4.4.1.1
   L-cysteine + H2O → Hydrogen sulfide + Ammonium + Pyruvate  (cytosol)
   Genes: ERR2230074.contigs.RAST.CDS.3062 or ERR2230074.contigs.RAST.CDS.2408

6. O-acetylhomoserine (thiol)-lyase, EC 2.5.1.49
   O-Acetyl-L-homoserine + Hydrogen sulfide → Acetate + H+ + L-homocysteine  (cytosol)
   Genes: ERR2230074.contigs.RAST.CDS.2778 or ERR2230074.contigs.RAST.CDS.1446

7. 5-MethyltetrahydrofolateL-homocysteine S-methyltransferase, EC 2.1.1.13
   5-Methyltetrahydrofolate + L-homocysteine ⇌ H+ + L-methionine + 5,6,7,8-Tetrahydrofolate  (cytosol)
   Genes: ERR2230074.contigs.RAST.CDS.2763 or ERR2230074.contigs.RAST.CDS.2153

8. Methionine Adenosyltransferase, EC 2.5.1.6
   ATP + H2O + L-methionine → S-Adenosyl-L-methionine + phosphate + Diphosphate  (cytosol)
   Genes: ERR2230074.contigs.RAST.CDS.1624

9. L-methionine-S-oxide reductase, reversible, EC 1.8.4.13, 1.8.4.14
   L-Methionine Sulfoxide + Reduced thioredoxin ⇌ H2O + L-methionine + Oxidized thioredoxin  (cytosol)
   Genes: ERR2230074.contigs.RAST.CDS.1463 or ERR2230074.contigs.RAST.CDS.1462

10. cysteine synthase, EC 2.5.1.47
   O-Acetyl-L-serine + Hydrogen sulfide → Acetate + L-cysteine + H+  (cytosol)
   Genes: ERR2230074.contigs.RAST.CDS.409 or ERR2230074.contigs.RAST.CDS.1647

11. O-succinylhomoserine lyase (H2S), irreversible, EC 4.2.99.9
   Hydrogen sulfide + O-Succinyl-L-homoserine → H+ + L-homocysteine + Succinate  (cytosol)
   Genes: ERR2230074.contigs.RAST.CDS.1446 or ERR2230074.contigs.RAST.CDS.2778

12. cystathionine b-lyase, EC 4.4.1.8
   L-cystathionine + H2O → L-homocysteine + Ammonium + Pyruvate  (cytosol)
   Genes: ERR2230074.contigs.RAST.CDS.2408 or ERR2230074.contigs.RAST.CDS.3062

13. homoserine O-succinyltransferase, EC 2.3.1.46
   L-homoserine + Succinyl-CoA → CoA + O-Succinyl-L-homoserine  (cytosol)
   Genes: ERR2230074.contigs.RAST.CDS.530

14. Serine acetyltransferase (EC 2.3.1.30)
   Acetyl-CoA + L-serine → O-Acetyl-L-serine + CoA  (cytosol)
   Genes: ERR2230074.contigs.RAST.CDS.1646 or ERR2230074.contigs.RAST.CDS.2034

15. L-Serine Ammonia-Lyase Ec:4.3.1.17
   L-serine → Ammonium + Pyruvate  (cytosol)
   Genes: ERR2230074.contigs.RAST.CDS.1068 and ERR2230074.contigs.RAST.CDS.1068

Genes: ERR2230074.contigs.RAST.CDS.362, ERR2230074.contigs.RAST.CDS.1716, ERR2230074.contigs.RAST.CDS.2778, ERR2230074.contigs.RAST.CDS.1446, ERR2230074.contigs.RAST.CDS.3062, ERR2230074.contigs.RAST.CDS.2408, ERR2230074.contigs.RAST.CDS.409, ERR2230074.contigs.RAST.CDS.1647, ERR2230074.contigs.RAST.CDS.530, ERR2230074.contigs.RAST.CDS.1624, ERR2230074.contigs.RAST.CDS.1463, ERR2230074.contigs.RAST.CDS.1462, ERR2230074.contigs.RAST.CDS.2763, ERR2230074.contigs.RAST.CDS.2153, ERR2230074.contigs.RAST.CDS.1717, ERR2230074.contigs.RAST.CDS.1646, ERR2230074.contigs.RAST.CDS.2034, ERR2230074.contigs.RAST.CDS.1068